One subsystem of Path2Models BMID000000141967, a genome-scale metabolic model of Aedes aegypti: 11 reactions and 11 genes.
The model assigns no subsystems; reactions are grouped by the KEGG pathway of their KEGG reaction, so a group may be only a fragment of its pathway. Arrows are two-way because the pipeline did not curate directions.

1. Nicotinate D-ribonucleoside:orthophosphate ribosyltransferase, EC 2.4.2.1
   H(+) + nicotinate + alpha-D-ribose 1-phosphate(2-) <=> beta-D-ribosylnicotinate + phosphate  (intracellular)
   Genes: AaeL_AAEL002269
   KEGG R02295

2. Nicotinate D-ribonucleotide phosphohydrolase, EC 3.1.3.5
   nicotinate beta-D-ribonucleotide + H2O <=> beta-D-ribosylnicotinate + phosphate  (intracellular)
   Genes: AaeL_AAEL000258 or AaeL_AAEL000575 or AaeL_AAEL005833 or AaeL_AAEL010986
   KEGG R03346

3. Nicotinate D-ribonucleotide:diphosphate phosphoribosyltransferase, EC 2.4.2.11
   H(+) + nicotinate + 5-phosphoribosyl diphosphate <=> diphosphate(3-) + nicotinate beta-D-ribonucleotide  (intracellular)
   Genes: AaeL_AAEL014217 or AaeL_AAEL014219
   KEGG R01724

4. ATP:nicotinamide-nucleotide adenylyltransferase, EC 2.7.7.1, 2.7.7.18
   H(+) + nicotinate beta-D-ribonucleotide + ATP <=> diphosphate(3-) + deamido-NAD(2-)  (intracellular)
   Genes: AaeL_AAEL007908
   KEGG R03005

5. Deamido-NAD+:L-glutamine amido-ligase (AMP-forming), EC 6.3.1.5, 6.3.5.1
   H2O + ATP + deamido-NAD(2-) + L-glutamine zwitterion <=> H(+) + diphosphate(3-) + AMP + NAD(+) + L-glutamate  (intracellular)
   Genes: AaeL_AAEL008302
   KEGG R00257

6. ATP:nicotinamide-nucleotide adenylyltransferase, EC 2.7.7.1, 2.7.7.18
   H(+) + ATP + beta-nicotinamide D-ribonucleotide <=> diphosphate(3-) + NAD(+)  (intracellular)
   Genes: AaeL_AAEL007908
   KEGG R00137

7. ATP:NAD+ 2'-phosphotransferase, EC 2.7.1.23
   H(+) + NADP(+) + ADP <=> ATP + NAD(+)  (intracellular)
   Genes: AaeL_AAEL000278 or AaeL_AAEL012616
   KEGG R00104

8. NADPH:NAD+ oxidoreductase, EC 1.6.1.1, 1.6.1.2
   NADPH + NAD(+) <=> NADH(2-) + NADP(+)  (intracellular)
   Genes: AaeL_AAEL012616 or AaeL_AAEL000278
   KEGG R00112

9. deamido-NAD+:ammonia ligase (AMP-forming), EC 6.3.1.5, 6.3.5.1
   H(+) + diphosphate(3-) + AMP + NAD(+) <=> NH4(+) + ATP + deamido-NAD(2-)  (intracellular)
   Genes: AaeL_AAEL008302
   KEGG R00189

10. Nicotinamide ribonucleotide phosphohydrolase, EC 3.1.3.5
   H2O + beta-nicotinamide D-ribonucleotide <=> beta-nicotinamide D-riboside + phosphate  (intracellular)
   Genes: AaeL_AAEL000258 or AaeL_AAEL000575 or AaeL_AAEL005833 or AaeL_AAEL010986
   KEGG R02323

11. N-Ribosylnicotinamide:orthophosphate ribosyltransferase, EC 2.4.2.1
   H(+) + nicotinamide + alpha-D-ribose 1-phosphate(2-) <=> beta-nicotinamide D-riboside + phosphate  (intracellular)
   Genes: AaeL_AAEL002269
   KEGG R02294

Subsystem: Nicotinate and nicotinamide metabolism